Arginine and proline metabolism in Thermosulfidibacter takaii ABI70S6
Subsystem of EMBL GEMs Thermosulfidibacter takaii ABI70S6, a genome-scale metabolic model of Thermosulfidibacter takaii ABI70S6. It holds 28 reactions and 25 genes.
The model file names no subsystems; reactions are grouped by the subsystem or pathway that their identifiers have in BiGG, VMH, KEGG or MetaCyc, so a group may be only a fragment of its pathway.

- N2-Acetyl-L-ornithine + H2O → Acetate + Ornithine in the cytosol. Acetylornithine deacetylase (EC 3.5.1.16), no gene assigned.
- Carbamoyl phosphate + Ornithine ⇌ L-Citrulline + H+ + Phosphate in the cytosol. Ornithine carbamoyltransferase (EC 2.1.3.3), encoded by WP_068549773.1.
- L-Aspartate + ATP + L-Citrulline → AMP + N(omega)-(L-Arginino)succinate + H+ + Diphosphate in the cytosol. Argininosuccinate synthase (EC 6.3.4.5), encoded by WP_068550159.1.
- N(omega)-(L-Arginino)succinate ⇌ L-Arginine + Fumarate in the cytosol. Argininosuccinate lyase (EC 4.3.2.1), encoded by WP_068549857.1.
- L-Arginine + H+ → Agmatine + CO2 in the cytosol. Arginine decarboxylase (EC 4.1.1.19), encoded by WP_068548678.1.
- Agmatine + H2O → Putrescine + Urea in the cytosol. Agmatinase (EC 3.5.3.11), encoded by WP_068549260.1.
- 2-Oxoglutarate + Putrescine → 4-Aminobutanal + L-Glutamate in the cytosol. Putrescine Transaminase (EC 2.6.1.82), no gene assigned.
- 4-Aminobutanal + H2O + NAD+ → 4-Aminobutanoate + 2 H+ + NADH in the cytosol. Aminobutyraldehyde dehydrogenase (EC 1.2.1.3), encoded by WP_068548789.1.
- 4-Aminobutanoate + 2-Oxoglutarate → L-Glutamate + Succinic semialdehyde in the cytosol. 4-aminobutyrate transaminase (EC 2.6.1.19), encoded by WP_068549249.1.
- Acetyl-CoA + L-Glutamate → N-Acetyl-L-glutamate + CoA + H+ in the cytosol. N-acetylglutamate synthase (EC 2.3.1.1), encoded by WP_068549772.1 or WP_068550405.1.
- N-Acetyl-L-glutamate + ATP → N-Acetyl-L-glutamyl 5-phosphate + ADP in the cytosol. Acetylglutamate kinase (EC 2.7.2.8), encoded by WP_068550726.1.
- N-Acetyl-L-glutamate 5-semialdehyde + NADP+ + Phosphate ⇌ N-Acetyl-L-glutamyl 5-phosphate + H+ + NADPH in the cytosol. N-acetyl-g-glutamyl-phosphate reductase (EC 1.2.1.38), encoded by WP_068550640.1.
- N2-Acetyl-L-ornithine + 2-Oxoglutarate ⇌ N-Acetyl-L-glutamate 5-semialdehyde + L-Glutamate in the cytosol. Acetylornithine transaminase (EC 2.6.1.11), encoded by WP_083498662.1.
- ATP + L-Glutamate → ADP + L-Glutamate 5-phosphate in the cytosol. Glutamate 5-kinase (EC 2.7.2.11), encoded by WP_068550761.1.
- L-Glutamate 5-phosphate + H+ + NADPH → L-Glutamate 5-semialdehyde + NADP+ + Phosphate in the cytosol. Glutamate-5-semialdehyde dehydrogenase (EC 1.2.1.41), encoded by WP_068549267.1.
- L-Glutamate 5-semialdehyde → 1-Pyrroline-5-carboxylate + H+ + H2O in the cytosol. L-glutamate 5-semialdehyde dehydratase (spontaneous), spontaneous (no gene).
- 1-Pyrroline-5-carboxylate + 2 H+ + NADPH → NADP+ + L-Proline in the cytosol. Pyrroline-5-carboxylate reductase (EC 1.5.1.2), encoded by WP_068550651.1 or WP_083498546.1.
- 1-Pyrroline-5-carboxylate + 2 H+ + NADH → NAD+ + L-Proline in the cytosol. Pyrroline-5-carboxylate reductase(nadh) (EC 1.5.99.8), encoded by WP_083498546.1.
- H2O + NAD+ + Succinic semialdehyde → 2 H+ + NADH + Succinate in the cytosol. Succinate-semialdehyde dehydrogenase (NAD) (EC 1.2.1.24), encoded by WP_068548769.1 or WP_068549873.1 or WP_083498647.1.
- H2O + NADP+ + Succinic semialdehyde → 2 H+ + NADPH + Succinate in the cytosol. Succinate-semialdehyde dehydrogenase (NADP) (EC 1.2.1.79), encoded by WP_068548769.1 or WP_068549873.1.
- S-Adenosylmethioninamine + Putrescine → 5-Methylthioadenosine + H+ + Spermidine in the cytosol. Spermidine synthase (EC 2.5.1.16), encoded by WP_068548680.1.
- 5-Methylthioadenosine + Phosphate → Adenine + 5-Methylthio-5-deoxy-D-ribose 1-phosphate in the cytosol. 5  methylthioadenosine phosphorylase (EC 2.4.2.28), encoded by WP_068549893.1.
- 5-Methylthio-5-deoxy-D-ribose 1-phosphate ⇌ 5-Methylthio-5-deoxy-D-ribulose 1-phosphate in the cytosol. 5-methylthioribose-1-phosphate isomerase (EC 5.3.1.23), encoded by WP_068549203.1.
- 5-Methylthio-5-deoxy-D-ribulose 1-phosphate → H2O + 2,3-diketo-5-methylthio-1-phosphopentane in the cytosol. 5-Methylthio-5-deoxy-D-ribulose 1-phosphate dehydratase (EC 4.2.1.109), no gene assigned.
- H2O + O2 + 2,3-diketo-5-methylthio-1-phosphopentane → Formate + 2 H+ + Phosphate + 2-keto-4-methylthiobutyrate in the cytosol. 2,3-diketo-5-methylthio-1-phosphopentane degradation reaction, no gene assigned.
- 2-Oxoglutarate + Ornithine → L-Glutamate + L-Glutamate 5-semialdehyde in the cytosol. Ornithine transaminase (EC 2.6.1.13), encoded by WP_083498662.1.
- S-Adenosyl-L-methionine + H+ → S-Adenosylmethioninamine + CO2 in the cytosol. Adenosylmethionine decarboxylase (EC 4.1.1.50), encoded by WP_068548677.1.
- 2 ATP + L-Glutamine + H2O + Bicarbonate → 2 ADP + Carbamoyl phosphate + L-Glutamate + 2 H+ + Phosphate in the cytosol. Carbamoyl-phosphate synthase (glutamine-hydrolysing) (EC 6.3.5.5), encoded by WP_068548969.1 and WP_068549851.1.